Pathway: Integrated stress response (ISR) signaling pathway - Pseudodesulfovibrio piezophilus
KEGG pathway dpi04156
Organism: Pseudodesulfovibrio piezophilus (Prokaryotes > Bacteria > Thermodesulfobacteriota > Pseudodesulfovibrio)
Derived from the reference map by orthology, which does not show that the pathway is active here.
Class: Cellular Processes > Cell growth and death

[Genes]
  htpG (BN4_12439): Chaperone protein htpG [K04079]
  BN4_tRNA13: tRNA-Met [K14230]
  BN4_tRNA14: tRNA-Met [K14230]
  BN4_tRNA24: tRNA-Met [K14230]
  BN4_tRNA43: tRNA-Met [K14230]
  BN4_tRNA52: tRNA-Met [K14230]
  dnaK (BN4_20400): Chaperone protein dnaK [K04043]
  groL (BN4_11022): 60 kDa chaperonin GroL [K04077; EC 5.6.1.7]
  groL (BN4_12653): 60 kDa chaperonin [K04077; EC 5.6.1.7]
